Organism: Dioscorea dumetorum
Source: MapMan bin assignment (PLAZA 5.0)

Genes assigned to this bin (1):
- DDU613G0329

MapMan bin: Nutrient uptake > nitrogen assimilation > ammonium assimilation > glutamate synthase activities > NADH-dependent glutamate synthase (NADH-GOGAT)
Identifier: 25.1.4.2.2
Parent bin: Nutrient uptake > nitrogen assimilation > ammonium assimilation > glutamate synthase activities
